# Polyketide sugar unit biosynthesis - Meiothermus ruber DSM 1279
KEGG pathway mrb00523
Organism: Meiothermus ruber DSM 1279 (Prokaryotes > Bacteria > Deinococcota > Meiothermus)
Projected from a reference pathway through KEGG orthologs, so not all of it need apply to this organism.
Class: Metabolism > Metabolism of terpenoids and polyketides

## dTDP-L-Rha biosynthesis, Glc-1P => dTDP-L-Rha (module M00793, complete in this genome)
Step 1: D-Glucose 1-phosphate => dTDP-glucose. dTTP + D-Glucose 1-phosphate <=> Diphosphate + dTDP-glucose (R02328, EC 2.7.7.24). Catalysed by glucose-1-phosphate thymidylyltransferase: Mrub_2034, Mrub_0628.
Step 2: dTDP-glucose => dTDP-4-oxo-6-deoxy-D-glucose. dTDP-glucose <=> dTDP-4-oxo-6-deoxy-D-glucose + H2O (R06513, EC 4.2.1.46). Catalysed by dTDP-glucose 4,6-dehydratase: Mrub_2029.
Step 3: dTDP-4-oxo-6-deoxy-D-glucose <=> dTDP-4-dehydro-beta-L-rhamnose (R06514, EC 5.1.3.13). Catalysed by dTDP-4-dehydrorhamnose 3,5-epimerase: Mrub_2030.
Step 4: dTDP-4-dehydro-beta-L-rhamnose => dTDP-L-rhamnose. dTDP-L-rhamnose + NADP+ <=> dTDP-4-dehydro-beta-L-rhamnose + NADPH + H+ (R02777, EC 1.1.1.133). Catalysed by dTDP-4-dehydrorhamnose reductase: Mrub_2028, Mrub_1084.

## Modules complete in this genome
* dTDP-L-Rha biosynthesis, Glc-1P => dTDP-L-Rha (M00793)
